Choline biosynthesis III

Organism: Nymphaea colorata
Source: Plant Reactome R-NCO-1119276; GO: choline biosynthetic process (GO:0042425)

Inferred computationally, by protein orthology, from the curated rice pathway; names of forms and residue numbers follow that pathway's proteins.

Part of: Fatty acid and lipid metabolism

Steps in order:

(1) phosphoryl-choline+CTP->CDP-choline+diphosphate
Inputs: ChoP + CTP
Outputs: CDP-Cho + PPi
Takes place in: cytosol
Enzyme or catalyst: choline-phosphate cytidylyltransferase, choline-phosphate cytidylyltransferase activity (EC 2.7.7.15)
Where:
  ChoP = phosphocholine
  CDP-Cho = CDP-choline
  choline-phosphate cytidylyltransferase = any of NC4G0022770, NC12G0185660
Follows, from another pathway: Choline biosynthesis I
Followed by: step 2

(2) CDP-choline+1,2-diacylglycerol->phosphatidylcholine+CMP
Inputs: DAG + CDP-Cho
Outputs: PC + CMP
Takes place in: cytosol
Enzyme or catalyst: NC11G0115780, diacylglycerol cholinephosphotransferase activity (EC 2.7.8.2)
Where:
  DAG = 1,2-diacyl-sn-glycerol
  PC = 1,2-diacyl-sn-glycero-3-phosphocholine
  CMP = cytidine 5'-monophosphate(2-)
Followed by: step 3

(3) phosphatidylcholine+H2O->choline+1,2-diacylglycerol-3-phosphate
Inputs: PC [cytosol] + H2O
Outputs: PA [cytosol] + Cho [cytosol]
Enzyme or catalyst: phospholipase D [cytosol], D-type glycerophospholipase activity (EC 3.1.4.4)
Where:
  PA = phosphatidate(2-)
  Cho = choline
  phospholipase D = any of NC2G0284890, Homologues of phospholipase D, NC1G0090040
  Homologues of phospholipase D = any of NC14G0114940, NC6G0256280

Genes (9): NC10G0144160, NC11G0115780, NC12G0185660, NC14G0114940, NC1G0090040, NC2G0284890, NC4G0022770, NC6G0256280, NC9G0271940